Hydrogen sulfide biosynthesis in Lachancea mirantina

Class: Sulfur metabolism. Proteins placed by automatic annotation (unreviewed entries).

Sub-pathway: sulfite from sulfate
Step 1 of 3: sulfate adenylyltransferase (EC 2.7.7.4). Genes: MET3 (LAMI_0A07668G, A0A1G4IR21)
  sulfate + ATP + H(+) = adenosine 5'-phosphosulfate + diphosphate [RHEA:18133]
Step 2 of 3: adenylyl-sulfate kinase (EC 2.7.1.25). Genes: LAMI_0G03532G (A0A1G4K856)
  adenosine 5'-phosphosulfate + ATP = 3'-phosphoadenylyl sulfate + ADP + H(+) [RHEA:24152]
